Organism: Rattus norvegicus (translated from human by orthology)
Evidence: text mining, prediction, high-throughput screens or automatic expansion of pathway diagrams; not curated as such by hand

Text-mined or predicted regulation:
- Egr1 regulates transcription of [this gene product] [PAZAR, DoRothEA confidence D; PMID 20690147]
- Transcription factors without a cited paper, each regulates transcription of [this gene product]: A0A8I5ZMQ8, Esr1, Foxa1, Mitf, Tal1, Tfap2c [PAZAR, DoRothEA confidence D]; A6IUK8, A6JDG0, Clock, Mafb [ReMap, DoRothEA confidence D]; Ep300 [ENCODE-distal]; Tp53 [HOCOMOCO, PAZAR, DoRothEA confidence C]; Tp63 [HOCOMOCO, ReMap, DoRothEA confidence C]

Target: Fat3
Identifier: A0A8I6AQQ4